EMBL GEMs Stigmatella aurantiaca DW4 3 1: Central Metabolism
Organism: Stigmatella aurantiaca DW4 3 1
3 reactions and 6 genes.
The model file names no subsystems; reactions are grouped by the subsystem or pathway that their identifiers have in BiGG, VMH, KEGG or MetaCyc, so a group may be only a fragment of its pathway.

- Flavin adenine dinucleotide oxidized + Glycerol 3-phosphate -> Dihydroxyacetone phosphate + Flavin adenine dinucleotide reduced in the cytosol. Glycerol-3-phosphate dehydrogenase (FAD) (EC 1.1.99.5), encoded by WP_002616936.1.
- Myo-Inositol + Nicotinamide adenine dinucleotide -> H+ + Nicotinamide adenine dinucleotide - reduced + 2-Inosose in the cytosol. Inositol 2-dehydrogenase (EC 1.1.1.18), encoded by WP_002609396.1 or WP_013374568.1 or WP_049805288.1.
- Acetoacetate + Succinyl-CoA -> Acetoacetyl-CoA + Succinate in the cytosol. 3-oxoacid CoA-transferase (Succinyl-CoA: acetoacetate) (EC 2.8.3.5), encoded by WP_002618947.1 or (WP_002618947.1 and WP_013376185.1).